One subsystem of EMBL GEMs Ornithinibacillus halophilus IBRC M 10683, a genome-scale metabolic model of Ornithinibacillus halophilus IBRC M 10683: 3 reactions and 2 genes.
The model file names no subsystems; reactions are grouped by the subsystem or pathway that their identifiers have in BiGG, VMH, KEGG or MetaCyc, so a group may be only a fragment of its pathway.

reaction | equation | compartment | EC | gene rule | PMID
L-alanine dehydrogenase | L-Alanine + H2O + NAD+ -> H+ + NADH + Ammonium + Pyruvate | cytosol | 1.4.1.1 | WP_072888396.1 | -
Pyridoxal-5-phosphate synthase | Glyceraldehyde 3-phosphate + L-Glutamine + Alpha-D-Ribose 5-phosphate -> L-Glutamate + H+ + 3 H2O + Phosphate + Pyridoxal 5'-phosphate | cytosol | - | - | -
Ornithine transacetylase | N2-Acetyl-L-ornithine + L-Glutamate <-> N-Acetyl-L-glutamate + Ornithine | cytosol | 2.3.1.35 | WP_072891797.1 | -

Subsystem: Amino Acid Metabolism